Organism: Rubripirellula tenax. Proteins placed by automatic annotation (unreviewed entries).

Member: thymidylate synthase (EC 2.1.1.45). Genes: thyA (Poly51_19070, A0A5C6FHN3)
  dUMP + (6R)-5,10-methylene-5,6,7,8-tetrahydrofolate = 7,8-dihydrofolate + dTMP [RHEA:12104]

Pathway: dTTP biosynthesis (pyrimidine metabolism) in Rubripirellula tenax.
